Organism: Cupriavidus gilardii J11. Proteins placed by automatic annotation (unreviewed entries).

Sub-pathway: xanthine from guanine
Step 1 of 1: guanine deaminase (EC 3.5.4.3). Genes: L602_000700000170 (A0A562B1Z5)
  guanine + H2O + H(+) = xanthine + NH4(+) [RHEA:14665]

Pathway: guanine degradation (purine metabolism) in Cupriavidus gilardii J11.
